Rhodotorula sp. strain JG-1b (RamanLab/Metabolic-Modelling-of-the-ISS-Microbiome): Glycerophospholipid metabolism
Organism: Rhodotorula sp.
4 reactions and 4 genes.
The model file names no subsystems; reactions are grouped by the subsystem or pathway that their identifiers have in BiGG, VMH, KEGG or MetaCyc, so a group may be only a fragment of its pathway.

- Glycerone-phosphate + H+ + NADH => Glycerol-3-phosphate + NAD in the cytosol. glycerol 3 phosphate dehydrogenase NAD (EC 1.1.1.8, 1.1.1.94), encoded by RHOSPDRAFT_32206.
- ATP + Choline => ADP + Phosphocholine + H+ in the cytosol. Choline kinase (EC 2.7.1.32), encoded by RHOSPDRAFT_16127.
- Phosphocholine + CTP + H+ => CDPcholine + PPi in the cytosol. choline phosphate cytididyltransferase (EC 2.7.7.15), encoded by RHOSPDRAFT_19002.
- FAD + Glycerol-3-phosphate => Glycerone-phosphate + FADH2 in the m0. glycerol 3 phosphate dehydrogenase FAD mitochondrial (EC 1.1.99.5, 1.1.5.3), encoded by RHOSPDRAFT_20356.

Genes: RHOSPDRAFT_32206, RHOSPDRAFT_16127, RHOSPDRAFT_20356, RHOSPDRAFT_19002